Organism: Schrenkiella parvula
Source: MapMan bin assignment (PLAZA 5.0)

Genes assigned to this bin (2):
- Sp6g17130
- Sp7g24760

MapMan bin: Protein homeostasis > protein quality control > mitochondrial Hsp70 chaperone system > nucleotide exchange factor (MGE)
Identifier: 19.1.3.3
Parent bin: Protein homeostasis > protein quality control > mitochondrial Hsp70 chaperone system
